A KEGG organism pathway
Organism: Ursus arctos (brown bear) (Eukaryotes > Animals > Mammals > Carnivora)
Projected from a reference pathway through KEGG orthologs, so not all of it need apply to this organism.

Interactions and regulation (reference wiring, genes placed by orthology)
Key: -> activation, -| inhibition, => induced expression, =| repressed expression, --- binding, -+- dissociation, ..> indirect effect, -/- lost interaction, ... state change.
the complex of IGF1R + INS -> IRS1 group (IRS1, IRS2, IRS4, 113267858 [IRS3])
the complex of IGF1R + INS -> HRAS group (HRAS, KRAS, NRAS, MRAS, RRAS, RRAS2) (indirect effect)
IRS1 group -> PIK3CB group (PIK3CB, PIK3CA, PIK3CD, PIK3R3, PIK3R1, PIK3R2)
PIK3CB group -> Phosphatidylinositol-3,4,5-trisphosphate (phosphorylation)
Phosphatidylinositol-3,4,5-trisphosphate -> PDPK1
PDPK1 -> AKT2/AKT3/AKT1 (phosphorylation)
AKT2/AKT3/AKT1 -| the complex of TSC2 + TSC1 (phosphorylation)
the complex of TSC2 + TSC1 -| RHEB
RHEB -> the complex of RPTOR + DEPTOR + MTOR + AKT1S1 + MLST8
the complex of RPTOR + DEPTOR + MTOR + AKT1S1 + MLST8 -> IGBP1; RPS6KB2/RPS6KB1
the complex of RPTOR + DEPTOR + MTOR + AKT1S1 + MLST8 -| ULK1/ULK2; ATG13 (phosphorylation)
RPS6KB2/RPS6KB1 -| IRS1 group (indirect effect)
IGBP1 -> PPP2CA/PPP2CB
PPP2CA/PPP2CB -| ULK1/ULK2 (dephosphorylation)
ULK1/ULK2 -> ATG2A/ATG2B; RB1CC1; ATG13; BECN2/BECN1; AMBRA1; SMCR8 (phosphorylation)
ULK1/ULK2 -> ATG14
ULK1/ULK2 --- ATG101
ATG13 -> ATG9B/ATG9A; ATG14; VMP1
ATG13 --- RB1CC1; ATG101
RB1CC1 -> ATG16L1/ATG16L2
VMP1 -> BECN2/BECN1
BECN2/BECN1 -> NRBF2; PIK3C3
NRBF2 -> PIK3C3
PIK3C3 -> 1-Phosphatidyl-D-myo-inositol (phosphorylation)
ATG14 -> NRBF2
ATG14 --- BECN2/BECN1
ATG2A/ATG2B --- WIPI1 group (WIPI1, WIPI2, WDR45B, WDR45)
WIPI1 group -> ATG16L1/ATG16L2
AMBRA1 -> BECN2/BECN1 (phosphorylation)
AMBRA1 -> TRAF6
TRAF6 -> ULK1/ULK2 (ubiquitination)
HRAS group -> PDPK1 (indirect effect)
HRAS group -> RAF1
RAF1 -> MAP2K1/MAP2K2 (phosphorylation)
MAP2K1/MAP2K2 -> MAPK1/MAPK3 (phosphorylation)
MAPK1/MAPK3 -> the complex of TSC2 + TSC1 (phosphorylation)
PTEN -| Phosphatidylinositol-3,4,5-trisphosphate (dephosphorylation)
DEPTOR -| MTOR
the complex of TBK1 + TANK -> SMCR8 (phosphorylation)
the complex of C9orf72 + WDR41 + SMCR8 -> RAB8A
RAB8A --- GDP
RAB8A --- GTP
RAB8A -> SQSTM1
RAB1A -> C9orf72
C9orf72 --- ULK1/ULK2; ATG13; RB1CC1
HIF1A -> DDIT4; BNIP3 (indirect effect)
BNIP3 -| RHEB; the complex of BCL2 + BCL2L1
the complex of BCL2 + BCL2L1 -| BECN2/BECN1
DDIT4 -> the complex of TSC2 + TSC1
PRKCD -> MAPK8/MAPK9/MAPK10
MAPK8/MAPK9/MAPK10 -| the complex of BCL2 + BCL2L1 (phosphorylation)
the complex of RRAGB/RRAGA + RRAGD/RRAGC -> the complex of RPTOR + DEPTOR + MTOR + AKT1S1 + MLST8
MLST8 --- MTOR
CAMKK2 -> PRKAA2/PRKAA1 (phosphorylation)
PRKAA2/PRKAA1 -> the complex of TSC2 + TSC1 (phosphorylation)
PRKAA2/PRKAA1 -| RPTOR (phosphorylation)
RPTOR --- MTOR
MAP3K7 -> PRKAA2/PRKAA1 (phosphorylation)
PRKACA/PRKACB -| PRKAA2/PRKAA1; ULK1/ULK2; ATG13; GABARAPL2 group (GABARAPL2, GABARAPL1, GABARAP, MAP1LC3C, MAP1LC3B, MAP1LC3A) (phosphorylation)
PRKACA/PRKACB -> AKT1S1 (phosphorylation)
AKT1S1 -| MTOR; RPTOR
ITPR1 -| BECN2/BECN1
TP53INP2 -> VMP1; GABARAPL2 group
STX17 -> ATG14
SUPT20H group (SUPT20H, 113242208 [SUPT20H], 113242209 [SUPT20H], 113266003 [SUPT20H]) -> ATG9B/ATG9A
SH3GLB1 -> UVRAG; ATG9B/ATG9A
UVRAG -| ATG14 (indirect effect)
UVRAG -> RUBCN; BECN2/BECN1
RUBCN -| PIK3C3 (indirect effect)
ERN1 -> MAPK8/MAPK9/MAPK10 (indirect effect)
EIF2AK3 phosphorylates EIF2S1
EIF2AK4 phosphorylates EIF2S1
DAPK2/DAPK3/DAPK1 -> BECN2/BECN1 (phosphorylation)
BAD -| the complex of BCL2 + BCL2L1
HMGB1 -> BECN2/BECN1
PIK3R4 -> PIK3C3
MTMR3/MTMR4 -| 1-Phosphatidyl-1D-myo-inositol 3-phosphate (dephosphorylation)
1-Phosphatidyl-1D-myo-inositol 3-phosphate -> WIPI1 group; ZFYVE1
MTMR14 -| 1-Phosphatidyl-1D-myo-inositol 3-phosphate (dephosphorylation)
ATG7 -> ATG12; GABARAPL2 group
ATG12 --- ATG5
ATG16L1/ATG16L2 --- the complex of ATG5 + ATG12
RAB33B -> ATG16L1/ATG16L2
the complex of ATG12 + ATG5 + ATG16L1/ATG16L2 -> ATG3
the complex of ATG12 + ATG5 + ATG16L1/ATG16L2 -> GABARAPL2 group (indirect effect)
ATG3 -> GABARAPL2 group
PRKCQ -> GABARAPL2 group (indirect effect)
ATG4A group (ATG4A, ATG4D, ATG4B, ATG4C) -> GABARAPL2 group
CFLAR -| ATG3
Phosphatidylethanolamine --- GABARAPL2 group
GABARAPL2 group --- SQSTM1 group (SQSTM1, NBR1, OPTN, CALCOCO2, TAX1BP1, WDFY3)
SQSTM1 group --- UBA52/RPS27A/UBC
STX17 --- SNAP29
SNAP29 --- VAMP8
YKT6 --- SNAP29
SNAP29 --- STX7
GABARAPL2 group --- EPG5; PLEKHM1; VPS11 group (VPS11, VPS16, VPS18, VPS33A, VPS39, VPS41); BIRC6; GORASP2/GORASP1
EPG5 --- RAB7A/RAB7B
GORASP2/GORASP1 --- LAMP1/LAMP2
VPS11 group --- RAB7A/RAB7B
PLEKHM1 --- RAB7A/RAB7B

Genes
DAPK2 (113240841): death-associated protein kinase 2 isoform X3 [K08803; EC 2.7.11.1]
MAP2K1 (113240885): dual specificity mitogen-activated protein kinase kinase 1 isoform X1 [K04368; EC 2.7.12.2]
BIRC6 (113241023): baculoviral IAP repeat-containing protein 6 isoform X1 [K10586; EC 2.3.2.23]
OPTN (113241074): optineurin isoform X1 [K19946]
PRKCQ (113241147): protein kinase C theta type isoform X8 [K18052; EC 2.7.11.13]
IRS4 (113241174): insulin receptor substrate 4 [K17446]
ATG4A (113241232): cysteine protease ATG4A [K08342; EC 3.4.22.-]
ATG9B (113241426): autophagy-related protein 9B [K17907]
RHEB (113241493): GTP-binding protein Rheb isoform X1 [K07208]
VPS39 (113241992): vam6/Vps39-like protein isoform X1 [K20183]
VPS18 (113242019): vacuolar protein sorting-associated protein 18 homolog [K20181]
EIF2AK4 (113242045): eIF-2-alpha kinase GCN2 isoform X1 [K16196; EC 2.7.11.1]
113242208: transcription factor SPT20 homolog [K21245]
113242209: transcription factor SPT20 homolog [K21245]
ATG14 (113242341): beclin 1-associated autophagy-related key regulator [K17889]
HIF1A (113242413): hypoxia-inducible factor 1-alpha [K08268]
RAB7B (113242471): ras-related protein Rab-7b isoform X2 [K07898]
EIF2AK3 (113242804): eukaryotic translation initiation factor 2-alpha kinase 3 [K08860; EC 2.7.11.1]
DAPK3 (113242818): death-associated protein kinase 3 [K08803; EC 2.7.11.1]
MAP2K2 (113242822): dual specificity mitogen-activated protein kinase kinase 2 [K04369; EC 2.7.12.2]
ATG4D (113242992): cysteine protease ATG4D isoform X2 [K08342; EC 3.4.22.-]
MAPK8 (113243106): mitogen-activated protein kinase 8 isoform X2 [K04440; EC 2.7.11.24]
VAMP8 (113243140): vesicle-associated membrane protein 8 [K08512]
AKT1S1 (113243278): proline-rich AKT1 substrate 1 isoform X1 [K16184]
RRAS (113243291): ras-related protein R-Ras isoform X1 [K07829]
AKT2 (113243572): RAC-beta serine/threonine-protein kinase isoform X2 [K04456; EC 2.7.11.1]
CTSD (113243953): cathepsin D [K01379; EC 3.4.23.5]
INS (113243960): insulin [K04526]
RPS6KB2 (113244028): ribosomal protein S6 kinase beta-2 [K04688; EC 2.7.11.1]
ATG2A (113244147): autophagy-related protein 2 homolog A isoform X3 [K17906]
BAD (113244178): bcl2-associated agonist of cell death [K02158]
NRAS (113244394): GTPase NRas isoform X2 [K07828]
WDR45B (113244466): WD repeat domain phosphoinositide-interacting protein 3 [K22991]
RPTOR (113244532): regulatory-associated protein of mTOR isoform X1 [K07204]
RAB1A (113244850): ras-related protein Rab-1A [K07874]
MTMR3 (113245022): myotubularin-related protein 3 isoform X3 [K18082; EC 3.1.3.48, 3.1.3.64, 3.1.3.95]
TSC2 (113245080): LOW QUALITY PROTEIN: tuberin [K07207]
MLST8 (113245112): target of rapamycin complex subunit LST8 isoform X1 [K08266]
PDPK1 (113245405): 3-phosphoinositide-dependent protein kinase 1 isoform X2 [K06276; EC 2.7.11.1]
RPS27A (113245586): ubiquitin-40S ribosomal protein S27a [K02977]
IGBP1 (113245638): immunoglobulin-binding protein 1 isoform X2 [K17606]
RRAS2 (113246246): ras-related protein R-Ras2 isoform X1 [K07830]
MAP1LC3C (113246842): microtubule-associated proteins 1A/1B light chain 3C [K10435]
BECN2 (113246853): beclin-2 [K08334]
MAPK1 (113247020): mitogen-activated protein kinase 1 [K04371; EC 2.7.11.24]
SNAP29 (113247055): synaptosomal-associated protein 29 isoform X2 [K08509]
PRKACA (113247197): cAMP-dependent protein kinase catalytic subunit alpha [K04345; EC 2.7.11.11]
LAMP1 (113247564): lysosome-associated membrane glycoprotein 1 [K06528]
RRAGB (113247969): ras-related GTP-binding protein B isoform X1 [K16185]
EIF2S1 (113248303): eukaryotic translation initiation factor 2 subunit 1 [K03237]
ATG4B (113249317): cysteine protease ATG4B isoform X2 [K08342; EC 3.4.22.-]
ATG16L1 (113250330): autophagy-related protein 16-1 isoform X2 [K17890]
IRS1 (113250390): insulin receptor substrate 1 [K16172]
ATG9A (113250433): autophagy-related protein 9A isoform X1 [K17907]
CFLAR (113250596): CASP8 and FADD-like apoptosis regulator isoform X1 [K04724]
GORASP2 (113250786): Golgi reassembly-stacking protein 2 [K26797]
TANK (113250842): TRAF family member-associated NF-kappa-B activator isoform X1 [K12650]
HMGB1 (113251226): high mobility group protein B1 [K10802]
SUPT20H (113251262): transcription factor SPT20 homolog isoform X1 [K21245]
ATG3 (113251330): ubiquitin-like-conjugating enzyme ATG3 isoform X2 [K08343]
IRS2 (113251536): insulin receptor substrate 2 [K07187]
BNIP3 (113252072): BCL2/adenovirus E1B 19 kDa protein-interacting protein 3 [K15464]
PRAP1 (113252098): proline-rich acidic protein 1 isoform X1 [K21250]
MAP1LC3B (113252166): microtubule-associated proteins 1A/1B light chain 3B [K10435]
GABARAPL2 (113252504): gamma-aminobutyric acid receptor-associated protein-like 2 [K08341]
DEPTOR (113252772): DEP domain-containing mTOR-interacting protein isoform X2 [K20402]
RUBCN (113252781): run domain Beclin-1-interacting and cysteine-rich domain-containing protein isoform X1 [K19330]
PIK3C3 (113253361): phosphatidylinositol 3-kinase catalytic subunit type 3 isoform X2 [K00914; EC 2.7.1.137]
EPG5 (113253368): ectopic P granules protein 5 homolog isoform X4 [K23883]
BCL2 (113253490): apoptosis regulator Bcl-2 isoform X3 [K02161]
GORASP1 (113253795): Golgi reassembly-stacking protein 1 isoform X2 [K26797]
PIK3R4 (113253924): phosphoinositide 3-kinase regulatory subunit 4 [K08333; EC 2.7.11.1]
MRAS (113253984): ras-related protein M-Ras isoform X1 [K07831]
PIK3CB (113253989): phosphatidylinositol 4,5-bisphosphate 3-kinase catalytic subunit beta isoform isoform X1 [K00922; EC 2.7.1.153]
SH3GLB1 (113254454): endophilin-B1 isoform X1 [K11248]
PRKACB (113254486): cAMP-dependent protein kinase catalytic subunit beta isoform X1 [K04345; EC 2.7.11.11]
ATG4C (113254589): cysteine protease ATG4C isoform X1 [K08342; EC 3.4.22.-]
PRKAA2 (113254619): 5'-AMP-activated protein kinase catalytic subunit alpha-2 [K07198; EC 2.7.11.31]
PIK3R3 (113254730): phosphatidylinositol 3-kinase regulatory subunit gamma isoform X2 [K02649]
PIK3CA (113254799): phosphatidylinositol 4,5-bisphosphate 3-kinase catalytic subunit alpha isoform [K00922; EC 2.7.1.153]
WDR41 (113255181): WD repeat-containing protein 41 isoform X2 [K23610]
PIK3R1 (113255266): phosphatidylinositol 3-kinase regulatory subunit alpha isoform X1 [K02649]
RAB33B (113255687): ras-related protein Rab-33B [K07920]
TBK1 (113256330): serine/threonine-protein kinase TBK1 isoform X1 [K05410; EC 2.7.11.10]
RAB8A (113256641): ras-related protein Rab-8A [K07901]
PIK3R2 (113256705): phosphatidylinositol 3-kinase regulatory subunit beta [K02649]
UBA52 (113256724): ubiquitin-60S ribosomal protein L40 [K02927]
PRKCD (113256975): protein kinase C delta type isoform X1 [K06068; EC 2.7.11.13]
ITPR1 (113257114): inositol 1,4,5-trisphosphate receptor type 1 [K04958]
MTMR14 (113257139): myotubularin-related protein 14 isoform X1 [K18086; EC 3.1.3.64, 3.1.3.95]
ATG7 (113257175): ubiquitin-like modifier-activating enzyme ATG7 isoform X5 [K08337]
RAF1 (113257190): RAF proto-oncogene serine/threonine-protein kinase isoform X2 [K04366; EC 2.7.11.1]
RAB7A (113257255): ras-related protein Rab-7a [K07897; EC 3.6.5.2]
ATG101 (113257592): autophagy-related protein 101 [K19730]
KRAS (113257792): GTPase KRas isoform X1 [K07827]
GABARAPL1 (113257898): gamma-aminobutyric acid receptor-associated protein-like 1 [K08341]
YKT6 (113257981): synaptobrevin homolog YKT6 [K08516]
VPS41 (113258287): vacuolar protein sorting-associated protein 41 homolog isoform X2 [K20184]
VPS16 (113258406): vacuolar protein sorting-associated protein 16 homolog [K20180]
BCL2L1 (113258461): bcl-2-like protein 1 [K04570]
MAP1LC3A (113258517): microtubule-associated proteins 1A/1B light chain 3A [K10435]
TP53INP2 (113258520): tumor protein p53-inducible nuclear protein 2 isoform X1 [K21247]
PTEN (113258976): phosphatidylinositol 3,4,5-trisphosphate 3-phosphatase and dual-specificity protein phosphatase PTEN isoform X1 [K01110; EC 3.1.3.16, 3.1.3.48, 3.1.3.67]
NRBF2 (113259094): nuclear receptor-binding factor 2 isoform X1 [K21246]
DDIT4 (113259157): DNA damage-inducible transcript 4 protein [K08270]
STX7 (113259458): syntaxin-7 [K08488]
VPS11 (113259973): vacuolar protein sorting-associated protein 11 homolog isoform X1 [K20179]
STX17 (113260395): syntaxin-17 isoform X2 [K08491]
C9orf72 (113260549): guanine nucleotide exchange factor C9orf72 homolog isoform X1 [K23609]
RRAGA (113260596): ras-related GTP-binding protein A [K16185]
PRKAA1 (113260929): 5'-AMP-activated protein kinase catalytic subunit alpha-1 isoform X1 [K07198; EC 2.7.11.31]
MAPK9 (113261548): mitogen-activated protein kinase 9 isoform X1 [K04440; EC 2.7.11.24]
SQSTM1 (113261555): sequestosome-1 [K14381]
ATG12 (113261610): ubiquitin-like protein ATG12 [K08336]
PPP2CA (113261737): serine/threonine-protein phosphatase 2A catalytic subunit alpha isoform [K04382; EC 3.1.3.16]
TAX1BP1 (113262136): tax1-binding protein 1 isoform X1 [K21347]
PPP2CB (113262137): serine/threonine-protein phosphatase 2A catalytic subunit beta isoform [K04382; EC 3.1.3.16]
AKT3 (113262966): RAC-gamma serine/threonine-protein kinase isoform X1 [K04456; EC 2.7.11.1]
MAPK10 (113263180): mitogen-activated protein kinase 10 isoform X1 [K04440; EC 2.7.11.24]
WDFY3 (113263188): WD repeat and FYVE domain-containing protein 3 isoform X1 [K22262]
IGF1R (113263646): insulin-like growth factor 1 receptor [K05087; EC 2.7.10.1]
ATG5 (113264784): autophagy protein 5 isoform X1 [K08339]
MAP3K7 (113264818): mitogen-activated protein kinase kinase kinase 7 isoform X1 [K04427; EC 2.7.11.25]
RRAGD (113264828): ras-related GTP-binding protein D [K16186]
ATG13 (113264980): autophagy-related protein 13 isoform X3 [K08331]
AMBRA1 (113264983): activating molecule in BECN1-regulated autophagy protein 1 isoform X1 [K17985]
TRAF6 (113265029): TNF receptor-associated factor 6 [K03175; EC 2.3.2.27]
WIPI1 (113265240): WD repeat domain phosphoinositide-interacting protein 1 isoform X1 [K17908]
PLEKHM1 (113265318): pleckstrin homology domain-containing family M member 1 isoform X2 [K23282]
NBR1 (113265380): next to BRCA1 gene 1 protein isoform X1 [K17987]
BECN1 (113265398): beclin-1 isoform X1 [K08334]
CALCOCO2 (113265590): calcium-binding and coiled-coil domain-containing protein 2 [K21348]
ERN1 (113265667): serine/threonine-protein kinase/endoribonuclease IRE1 isoform X1 [K08852; EC 2.7.11.1, 3.1.26.-]
WDR45 (113265944): WD repeat domain phosphoinositide-interacting protein 4 isoform X1 [K22991]
113266003: transcription factor SPT20 homolog [K21245]
TSC1 (113266547): hamartin isoform X1 [K07206]
ULK1 (113266853): LOW QUALITY PROTEIN: serine/threonine-protein kinase ULK1 [K21357; EC 2.7.11.1]
UBC (113266875): polyubiquitin-C [K08770]
VPS33A (113266925): vacuolar protein sorting-associated protein 33A [K20182]
CAMKK2 (113266952): calcium/calmodulin-dependent protein kinase kinase 2 isoform X1 [K07359; EC 2.7.11.17]
AKT1 (113267192): RAC-alpha serine/threonine-protein kinase isoform X1 [K04456; EC 2.7.11.1]
ATG2B (113267295): autophagy-related protein 2 homolog B isoform X1 [K17906]
MAPK3 (113267646): LOW QUALITY PROTEIN: mitogen-activated protein kinase 3 [K04371; EC 2.7.11.24]
113267858: insulin receptor substrate 3 [K17445]
WIPI2 (113267967): WD repeat domain phosphoinositide-interacting protein 2 isoform X1 [K17908]
RB1CC1 (113268105): RB1-inducible coiled-coil protein 1 isoform X1 [K17589]
RRAGC (113268259): ras-related GTP-binding protein C isoform X1 [K16186]
MTMR4 (113268876): myotubularin-related protein 4 isoform X2 [K18082; EC 3.1.3.48, 3.1.3.64, 3.1.3.95]
VMP1 (113268893): vacuole membrane protein 1 [K21248]
RPS6KB1 (113268897): ribosomal protein S6 kinase beta-1 isoform X1 [K04688; EC 2.7.11.1]
ATG16L2 (113269279): protein Atg16l2 isoform X1 [K20868]
UVRAG (113269334): UV radiation resistance-associated gene protein isoform X1 [K21249]
113269768: procathepsin L [K01365; EC 3.4.22.15]
113269787: procathepsin L-like [K01365; EC 3.4.22.15]
DAPK1 (113269788): death-associated protein kinase 1 isoform X1 [K08803; EC 2.7.11.1]
113269880: procathepsin L-like [K01365; EC 3.4.22.15]
CTSB (113269920): cathepsin B isoform X1 [K01363; EC 3.4.22.1]
ZFYVE1 (113270369): zinc finger FYVE domain-containing protein 1 [K17603]
MTOR (113270510): serine/threonine-protein kinase mTOR [K07203; EC 2.7.11.1]
PIK3CD (113270537): phosphatidylinositol 4,5-bisphosphate 3-kinase catalytic subunit delta isoform isoform X1 [K00922; EC 2.7.1.153]
LAMP2 (113270911): lysosome-associated membrane glycoprotein 2 isoform X2 [K06528]
GABARAP (113271114): gamma-aminobutyric acid receptor-associated protein [K08341]
ULK2 (113271267): serine/threonine-protein kinase ULK2 isoform X1 [K08269; EC 2.7.11.1]
SMCR8 (113271285): guanine nucleotide exchange protein SMCR8 [K23611]
HRAS (125282300): GTPase HRas isoform X1 [K02833]

Compounds on the reference map, across all species
GDP; GTP; Phosphatidylethanolamine; 1-Phosphatidyl-D-myo-inositol; 1-Phosphatidyl-1D-myo-inositol 3-phosphate; Phosphatidylinositol-3,4,5-trisphosphate

Name of this pathway: Autophagy - animal - Ursus arctos (brown bear)
KEGG pathway uah04140
Class: Cellular Processes > Transport and catabolism

Autophagy (or macroautophagy) is a cellular catabolic pathway involving in protein degradation, organelle turnover, and non-selective breakdown of cytoplasmic components, which is evolutionarily conserved among eukaryotes and exquisitely regulated. This progress initiates with production of the autophagosome, a double-membrane intracellular structure of reticular origin that engulfs cytoplasmic contents and ultimately fuses with lysosomes for cargo degradation. Autophagy is regulated in response to extra- or intracellular stress and signals such as starvation, growth factor deprivation and ER stress. Constitutive level of autophagy plays an important role in cellular homeostasis and maintains quality control of essential cellular components.

Related pathways
MAPK signaling pathway; Protein processing in endoplasmic reticulum; Lysosome; mTOR signaling pathway; AMPK signaling pathway; Insulin signaling pathway
